Organism: Malus domestica
Source: MapMan bin assignment (PLAZA 5.0)

Subunit alpha (7):
MD11G1078200, MD01G1149800, MD11G1078700, MD00G1120400, MD11G1078000, MD07G1216200, MD03G1072500

Subunit beta (2):
MD13G1016400, MD16G1013900

MapMan bin: Amino acid metabolism > biosynthesis > shikimate family > tryptophan > anthranilate synthase heterodimer
Identifier: 4.1.5.3.1
Parent bin: Amino acid metabolism > biosynthesis > shikimate family > tryptophan
Child terms with annotated genes: Amino acid metabolism > biosynthesis > shikimate family > tryptophan > anthranilate synthase heterodimer > subunit alpha (7); Amino acid metabolism > biosynthesis > shikimate family > tryptophan > anthranilate synthase heterodimer > subunit beta (2)
